Organism: Chinchilla lanigera
Source: Rat Genome Database Pathway Ontology annotations
Evidence codes: ISO sequence orthology

Genes annotated directly: ISO from SMPDB (20):
Alox12b, Alox15, Alox15b, Alox5, Cbr1, Ephx2, Ggt1, Gpx1, LOC102026028, LOC102028874, Lta4h, Ltc4s, Pla2g4b, Prxl2b, Ptgds, Ptges, Ptgis, Ptgs1, Ptgs2, Tbxas1

Pathway: acetylsalicylic acid pharmacodynamics pathway
The actual targets of acetylsalicylic acid known as aspirin were discovered after the drug was marketed. It was believed that it acts upon the central nervous system, but its true mode of action is to  irreversibly inhibit  cuclooxygenase enzyme COX-1 and to a lesser extent COX-2, thus suppressing the downstream production of prostaglandins and thromboxanes. Genetic variations can cause differences in the response of the organism to the drug.
Identifier: PW:0001615
Parent terms: is a acetylsalicylic acid drug pathway
